Organism: Winogradskyella ouciana. Proteins placed by automatic annotation (unreviewed entries).

Sub-pathway: (S)-malate from fumarate
Step 1 of 1: fumarate hydratase (EC 4.2.1.2). Genes: fumC (F1003_01275, A0A7K1G8D3)
  (S)-malate = fumarate + H2O [RHEA:12460]

Sub-pathway: oxaloacetate from (S)-malate (quinone route)
Step 1 of 1: malate dehydrogenase (quinone) (EC 1.1.5.4). Genes: F1003_15830 (A0A7K1GGY8)
  (S)-malate + a quinone = a quinol + oxaloacetate [RHEA:46012]

Sub-pathway: isocitrate from oxaloacetate
Step 1 of 2: citrate synthase (unknown stereospecificity) (EC 2.3.3.16); citrate (Si)-synthase (EC 2.3.3.1). Genes: F1003_13365 (A0A7K1GFY8)
  oxaloacetate + acetyl-CoA + H2O = citrate + CoA + H(+) [RHEA:16845]
Step 2 of 2: aconitate hydratase (EC 4.2.1.3). Genes: F1003_12700 (A0A7K1GFI6)
  citrate = D-threo-isocitrate [RHEA:10336]

Sub-pathway: succinate from succinyl-CoA (ligase route)
Step 1 of 1: succinate--CoA ligase (ADP-forming) (EC 6.2.1.5); succinate--CoA ligase (GDP-forming) (EC 6.2.1.4). Genes: sucD (F1003_01590, A0A7K1GCM6), sucC (F1003_15375, A0A7K1GG68)
  succinate + ATP + CoA = succinyl-CoA + ADP + phosphate [RHEA:17661]
  GTP + succinate + CoA = succinyl-CoA + GDP + phosphate [RHEA:22120]

Not placed at a step:
Other members. Genes: F1003_16465 (A0A7K1GJ86)

Pathway: tricarboxylic acid cycle (carbohydrate metabolism) in Winogradskyella ouciana.
